A KEGG organism pathway
Organism: Echinococcus granulosus (hydatid tapeworm) (Eukaryotes > Animals > other Protostomes > Flatworms)
The steps and any description are KEGG's general ones. This genome's genes are matched to them by orthology.
Only part of this genome's gene assignments is listed here.

## Reaction sequence 1 (genes listed for only part of it)
Step 1: [Protein]-L-serine => (Xyl)1 (Ser)1. UDP-D-xylose + [Protein]-L-serine <=> UDP + G00154 (R05925, EC 2.4.2.26). Catalysed by protein xylosyltransferase: EGR_04417.
Step 2: (Xyl)1 (Ser)1 => (Gal)1 (Xyl)1 (Ser)1. Reaction R05926.
Step 3: (Gal)1 (Xyl)1 (Ser)1 => (Gal)2 (Xyl)1 (Ser)1. Reaction R05927.
Step 4: (Gal)2 (Xyl)1 (Ser)1 => (Gal)2 (GlcA)1 (Xyl)1 (Ser)1. UDP-D-glucuronate + G00156 <=> UDP + G00157 (R05928, EC 2.4.1.135). Catalysed by galactosylgalactosylxylosylprotein 3-beta-glucuronosyltransferase 3: EGR_08995.

Name of this pathway: Glycosaminoglycan biosynthesis - chondroitin sulfate / dermatan sulfate - Echinococcus granulosus (hydatid tapeworm)
KEGG pathway egl00532
Class: Metabolism > Glycan biosynthesis and metabolism
